assimilatory sulfate reduction II

Organism: Zea mays CML228
Source: MaizeGDB_E2P2_CML228 E2P2 pathway table (computationally predicted pathway/genome database)

Reaction steps:
1. H+ + sulfate + ATP => adenosine 5'-phosphosulfate + diphosphate (EC 2.7.7.4; SULFATE-ADENYLYLTRANS-RXN)
   enzyme: sulfate adenylyltransferase, encoded by Zm00022ab057300, Zm00022ab090230, Zm00022ab217580, Zm00022ab227090
2. adenosine 5'-phosphosulfate + 2 glutathione => 2 H+ + sulfite + AMP + glutathione disulfide (EC 1.8.4.9; 1.8.4.9-RXN)
   enzyme: adenylyl-sulfate reductase (glutathione), encoded by Zm00022ab107020, Zm00022ab139000, Zm00022ab328360, Zm00022ab454230
3. sulfite + 6 reduced ferredoxin [iron-sulfur] cluster + 8 H+ => hydrogen sulfide + 6 oxidized ferredoxin [iron-sulfur] cluster + 3 H2O (EC 1.8.7.1; SULFITE-REDUCTASE-FERREDOXIN-RXN)
   enzyme: assimilatory sulfite reductase (ferredoxin), encoded by Zm00022ab297050

Genes (9): Zm00022ab057300, Zm00022ab090230, Zm00022ab217580, Zm00022ab227090, Zm00022ab107020, Zm00022ab139000, Zm00022ab328360, Zm00022ab454230, Zm00022ab297050

Identifier: SULFMETII-PWY
Synonyms: sulfur metabolism; sulfur assimilation
Pathway class: Assimilatory Sulfate Reduction
Linked pathways: adenosine 5'-phosphosulfate -> sulfate activation for sulfonation; hydrogen sulfide -> L-cysteine biosynthesis I
Evidence in the reference record: computational

Summary (from the reference record of this pathway):
Plants serve as nutritional sulfur sources for animals. In higher plants, sulfur metabolism starts with sulfate which is acquired from soil by plant roots. The uptake of sulfate into roots and subsequent transport to leaves are mediated by sulfate transporter(s). Sulfate must be reduced before it can be incorporated into organic compounds. The reduction of sulfate to sulfide involves several intermediates. First, sulfur is activated to APS (adenosine 5'-phosphosulfate). Next, the activated form, APS, enters either the reductive sulfate assimilation pathway involving APS reductase and sulfite reductase, or the sulfation pathway involving APS kinase. The sulfation pathway is a minor pathway for sulfate assimilation. Its product PAPS is used as a sulfuryl donor in sulfotransferase reactions where a sulfate group is added to an oxygen moiety to form a sulfate ester bond. One example is the biosynthesis of glucosinolates. In the reductive assimilation pathway, sulfide is incorporated into cysteine, and later into methionine (L-methionine biosynthesis II (plants)), which are the two major sulfur-containing organic compounds in plants. Interesting points of the pathway enzymes: OAS thiol-lyase (OAS-TL) and serine acetyltransferase (SAT) can form an enzyme complex and the formation of the complex is thought to play an important role in enzyme regulation. In the complex form, SAT activity is high, whereas OAS-TL activity is low. When the complex dissociates, SAT becomes inactive and OAS-TL is more active. The formation of the complex is regulated by the concentration of OAS (O-acetylserine) and sulfide, where OAS triggers the dissociation of the complex and sulfide counteracts the effect of OAS. When sulfur supply is available, the enzyme complex forms and more OAS accumulate by active SAT. OAS is subsequently converted to cysteine by free, unbound OAS-TL which is in excess supply in the cell. When the plant is under deficient sulfur supply, OAS accumulates as a result. OAS triggers the dissociation of the complex and SAT becomes inactive to ensure no additional OAS is generated. Regulation of the pathway: In addition to the above mentioned enzyme regulation mechanism, sulfate assimilation is developmentally regulated. The highest activities of sulfate assimilation enzymes are found in growing tissues including young leaves and root tips where there is a high demand for cysteine and metionine for protein biosynthesis. The pathway is also regulated by supply of the reductants, glutathione for APS reductase and ferredoxin for sulfite reductase. In photosynthetic leaves, photosynthesis is the ultimate source of electrons. In leaves, the activity of sulfite reductase was shown directly linked to circadian phasing. Gene expression of sulfate assimilation enzymes is also found induced by sulfur deficiency conditions, exposure of plants to heavy metals, and oxidative stress. See more in reviews[PMID 16307301].
